Pathway: One carbon pool by folate - Janthinobacterium agaricidamnosum
KEGG pathway jag00670
Organism: Janthinobacterium agaricidamnosum (Prokaryotes > Bacteria > Betaproteobacteria > Janthinobacterium)
The steps and any description are KEGG's general ones. This genome's genes are matched to them by orthology.
Class: Metabolism > Metabolism of cofactors and vitamins

Methionine degradation (module M00035, complete in this genome):
(1) L-Methionine => S-Adenosyl-L-methionine. Orthophosphate + Diphosphate + S-Adenosyl-L-methionine <=> ATP + L-Methionine + H2O (R00177, EC 2.5.1.6). Catalysed by S-adenosylmethionine synthetase: metK (GJA_5035).
(2) S-Adenosyl-L-methionine => S-Adenosyl-L-homocysteine. S-Adenosyl-L-methionine + DNA cytosine <=> S-Adenosyl-L-homocysteine + 5-Methylcytosine in DNA (R04858, EC 2.1.1.37). Catalysed by DNA (cytosine-5)-methyltransferase 1: dcm (GJA_4256).
(3) S-Adenosyl-L-homocysteine => L-Homocysteine. S-Adenosyl-L-homocysteine + H2O <=> Adenosine + L-Homocysteine (R00192, EC 3.13.2.1). Catalysed by adenosylhomocysteinase: ahcY (GJA_5034).
(4) L-Serine + L-Homocysteine => L-Cystathionine. L-Serine + L-Homocysteine <=> L-Cystathionine + H2O (R01290, EC 4.2.1.22). Catalysed by cystathionine beta-synthase: GJA_2053.

C1-unit interconversion, prokaryotes (module M00140, partly present):
(1) Tetrahydrofolate <=> 5,10-Methylenetetrahydrofolate. 5,10-Methylenetetrahydrofolate + Glycine + H2O <=> Tetrahydrofolate + L-Serine (R00945, EC 2.1.2.1). Catalysed by glycine hydroxymethyltransferase: GJA_3818.
(2) 5,10-Methylenetetrahydrofolate <=> 5,10-Methenyltetrahydrofolate. 5,10-Methylenetetrahydrofolate + NADP+ <=> 5,10-Methenyltetrahydrofolate + NADPH (R01220, EC 1.5.1.5). Catalysed by methylenetetrahydrofolate dehydrogenase (NADP+) / methenyltetrahydrofolate cyclohydrolase: GJA_1099.
(3) 5,10-Methenyltetrahydrofolate <=> 10-Formyltetrahydrofolate. 5,10-Methenyltetrahydrofolate + H2O <=> 10-Formyltetrahydrofolate + H+ (R01655, EC 3.5.4.9). Catalysed by methylenetetrahydrofolate dehydrogenase (NADP+) / methenyltetrahydrofolate cyclohydrolase: GJA_1099.
(4) 10-Formyltetrahydrofolate <=> Tetrahydrofolate. Reaction R00943. No gene is listed for this step.

Further reactions:
* L-Cystathionine => L-Cysteine. L-Cystathionine + H2O <=> L-Cysteine + Ammonia + 2-Oxobutanoate (R01001, EC 4.4.1.1). Catalysed by cystathionine gamma-lyase: metC (GJA_2052).
* 5-Methyltetrahydrofolate <=> Tetrahydrofolate. 5-Methyltetrahydrofolate + L-Homocysteine <=> Tetrahydrofolate + L-Methionine (R00946, EC 2.1.1.13). Catalysed by 5-methyltetrahydrofolate--homocysteine methyltransferase: metH (GJA_4631).
* Tetrahydrofolate <=> 5,10-Methylenetetrahydrofolate. [Protein]-S8-aminomethyldihydrolipoyllysine + Tetrahydrofolate <=> Dihydrolipoylprotein + 5,10-Methylenetetrahydrofolate + Ammonia (R04125, EC 2.1.2.10). Catalysed by glycine cleavage system T protein (aminomethyltransferase): gcvT (GJA_2820).
* 5,10-Methylenetetrahydrofolate <=> Dihydrofolate. dUMP + 5,10-Methylenetetrahydrofolate <=> Dihydrofolate + dTMP (R02101, EC 2.1.1.45). Catalysed by thymidylate synthase: thyA (GJA_2225).
* Dihydrofolate <=> Tetrahydrofolate. Tetrahydrofolate + NAD+ <=> Dihydrofolate + NADH + H+ (R00936, EC 1.5.1.3). Catalysed by dihydrofolate reductase: GJA_2217.
* Dihydrofolate <=> Tetrahydrofolate. Tetrahydrofolate + NADP+ <=> Dihydrofolate + NADPH + H+ (R00939, EC 1.5.1.3). Catalysed by dihydrofolate reductase: GJA_2217.
* 5,10-Methylenetetrahydrofolate => 5-Methyltetrahydrofolate. 5-Methyltetrahydrofolate + NAD+ <=> 5,10-Methylenetetrahydrofolate + NADH + H+ (R07168, EC 1.5.1.54). Catalysed by methylenetetrahydrofolate reductase (NADH): metF (GJA_5032), GJA_5299.
* 5,10-Methenyltetrahydrofolate => Folinic acid. Folinic acid <=> 5,10-Methenyltetrahydrofolate + H2O (R02300, EC 2.1.2.10). Catalysed by glycine cleavage system T protein (aminomethyltransferase): gcvT.
* Folinic acid => 5,10-Methenyltetrahydrofolate. ATP + Folinic acid + H+ <=> ADP + Orthophosphate + 5,10-Methenyltetrahydrofolate (R02301, EC 6.3.3.2). Catalysed by 5-formyltetrahydrofolate cyclo-ligase: GJA_5031.
* 5,10-Methenyltetrahydrofolate => Tetrahydrofolate. 5'-Phosphoribosylglycinamide + 5,10-Methenyltetrahydrofolate + H2O <=> 5'-Phosphoribosyl-N-formylglycinamide + Tetrahydrofolate (R04326, EC 2.1.2.2). Catalysed by phosphoribosylglycinamide formyltransferase 1: purN (GJA_1134).
* 10-Formyltetrahydrofolate => Tetrahydrofolate. 10-Formyltetrahydrofolate + H2O <=> Formate + Tetrahydrofolate (R00944, EC 3.5.1.10). Catalysed by formyltetrahydrofolate deformylase: purU (GJA_1399), purU (GJA_902).
* 10-Formyltetrahydrofolate <=> Tetrahydrofolate. 10-Formyltetrahydrofolate + 5'-Phosphoribosylglycinamide <=> Tetrahydrofolate + 5'-Phosphoribosyl-N-formylglycinamide (R04325, EC 2.1.2.2). Catalysed by phosphoribosylglycinamide formyltransferase 1: purN.
* 10-Formyltetrahydrofolate <=> Tetrahydrofolate. 10-Formyltetrahydrofolate + 1-(5'-Phosphoribosyl)-5-amino-4-imidazolecarboxamide <=> Tetrahydrofolate + 1-(5'-Phosphoribosyl)-5-formamido-4-imidazolecarboxamide (R04560, EC 2.1.2.3). Catalysed by phosphoribosylaminoimidazolecarboxamide formyltransferase / IMP cyclohydrolase: purH (GJA_4591).
* Folate => Tetrahydrofolate. Tetrahydrofolate + 2 NAD+ <=> Folate + 2 NADH + 2 H+ (R00937, EC 1.5.1.3). Catalysed by dihydrofolate reductase: GJA_2217.
* Folate => Tetrahydrofolate. Tetrahydrofolate + 2 NADP+ <=> Folate + 2 NADPH + 2 H+ (R00940, EC 1.5.1.3). Catalysed by dihydrofolate reductase: GJA_2217.
* Folate <=> Dihydrofolate. Dihydrofolate + NAD+ <=> Folate + NADH + H+ (R02235, EC 1.5.1.3). Catalysed by dihydrofolate reductase: GJA_2217.
* Folate <=> Dihydrofolate. Dihydrofolate + NADP+ <=> Folate + NADPH + H+ (R02236, EC 1.5.1.3). Catalysed by dihydrofolate reductase: GJA_2217.

Other genes on the map:
* gcvP (GJA_2822): glycine dehydrogenase [K00281; EC 1.4.4.2]
* lpdA (GJA_1103): dihydrolipoyl dehydrogenase [K00382; EC 1.8.1.4]
* lpdA (GJA_3483): dihydrolipoyl dehydrogenase [K00382; EC 1.8.1.4]
* GJA_92: putative dihydrolipoamide dehydrogenase [K00382; EC 1.8.1.4]
* gcvH (GJA_2821): glycine cleavage system H protein [K02437]

Modules complete in this genome:
* Tetrahydrofolate biosynthesis, GTP => THF (M00126)
* Methionine degradation (M00035)
* Cysteine biosynthesis, homocysteine + serine => cysteine (M00338)
* Glycine cleavage system (M00621)
